Seed development

Organism: Marchantia polymorpha
Source: Plant Reactome R-MPO-9623902; GO: seed development (GO:0048316)

Inferred computationally, by protein orthology, from the curated rice pathway; names of forms and residue numbers follow that pathway's proteins.

Part of: Reproductive structure development
Contains the pathways:
- Regulatory network of nutrient accumulation
- Regulation of seed size

Participating genes (sub-pathways included) (39): Mp1g05630, Mp1g06190, Mp1g06270, Mp1g08940, Mp1g10440, Mp1g12880, Mp1g13260, Mp1g14910, Mp1g15530, Mp1g23640, Mp1g25870, Mp1g29380, Mp2g06170, Mp2g13820, Mp2g20000, Mp2g20720, Mp3g08480, Mp3g09040, Mp3g21170, Mp3g21660, Mp3g25350, Mp4g10120, Mp4g11210, Mp4g16940, Mp4g20740, Mp5g10560, Mp5g14100, Mp5g14130, Mp5g22560, Mp6g01150, Mp6g02750, Mp6g15310, Mp7g04170, Mp7g15230, Mp7g17410, Mp7g17540, MpUg00300, MpVg00440, PGM1